A KEGG organism pathway
Organism: Micromonospora halotolerans (Prokaryotes > Bacteria > Actinomycetota > Micromonospora)
Derived from the reference map by orthology, which does not show that the pathway is active here.

Reactions
- Malonyl-CoA => 3,5,7,9,11,13,15-Heptaoxo-hexadecanoyl-[acp]. 8 Malonyl-CoA + Acyl-carrier protein <=> 3,5,7,9,11,13,15-Heptaoxo-hexadecanoyl-[acp] + 8 CO2 + 8 CoA (R09258, EC 2.3.1.-). Catalysed by minimal PKS chain-length factor (CLF/KS beta): RMN56_24400.
- 3,5,7,9,11,13,15-Heptaoxo-hexadecanoyl-[acp] <=> 7,9,12-Octaketide intermediate 1 (R09259). Catalysed by minimal PKS chain-length factor (CLF/KS beta): RMN56_24400.
- Malonamoyl-[acyl-carrier protein] + Malonyl-CoA => 18-Carbamoyl-3,5,7,9,11,13,15,17-octaoxooctadecanoyl-[acp]. Malonamoyl-[acyl-carrier protein] + 8 Malonyl-CoA <=> 18-Carbamoyl-3,5,7,9,11,13,15,17-octaoxooctadecanoyl-[acp] + 8 CO2 + 8 CoA (R11516, EC 2.3.1.260). Catalysed by minimal PKS chain-length factor (CLF/KS beta): RMN56_24400.
- Malonyl-CoA => 3,5,7,9,11,13,15,17,19-Nonaoxo-eicosanoyl-[acp]. 10 Malonyl-CoA + Acyl-carrier protein <=> 3,5,7,9,11,13,15,17,19-Nonaoxo-eicosanoyl-[acp] + 10 CO2 + 10 CoA (R06643, EC 2.3.1.235, 2.3.1.-). Catalysed by minimal PKS chain-length factor (CLF/KS beta): RMN56_24400.
- Acetyl-CoA + Malonyl-CoA => 3,5,7,9,11,13,15-Heptaoxo-hexadecanoyl-[acp]. Acetyl-CoA + 7 Malonyl-CoA + Acyl-carrier protein <=> 3,5,7,9,11,13,15-Heptaoxo-hexadecanoyl-[acp] + 7 CO2 + 7 CoA (R06635, EC 2.3.1.-). Catalysed by minimal PKS chain-length factor (CLF/KS beta): RMN56_24400.
- Butanoyl-CoA + Malonyl-CoA => 3,5,7,9,11,13,15-Heptaoxo-octadecanoyl-[acp]. Butanoyl-CoA + 7 Malonyl-CoA + Acyl-carrier protein <=> 3,5,7,9,11,13,15-Heptaoxo-octadecanoyl-[acp] + 7 CO2 + 7 CoA (R06637, EC 2.3.1.-). Catalysed by minimal PKS chain-length factor (CLF/KS beta): RMN56_24400.
- Malonyl-CoA + Propanoyl-CoA => 3,5,7,9,11,13,15,17,19-Nonaoxo-henicosanoyl-[acp]. Propanoyl-CoA + 9 Malonyl-CoA + Acyl-carrier protein <=> 3,5,7,9,11,13,15,17,19-Nonaoxo-henicosanoyl-[acp] + 9 CO2 + 9 CoA (R06644, EC 2.3.1.-). Catalysed by minimal PKS chain-length factor (CLF/KS beta): RMN56_24400.
- Butanoyl-CoA + Malonyl-CoA => 3,5,7,9,11,13,15,17,19-Nonaoxo-docosanoyl-[acp]. Butanoyl-CoA + 9 Malonyl-CoA + Acyl-carrier protein <=> 3,5,7,9,11,13,15,17,19-Nonaoxo-docosanoyl-[acp] + 9 CO2 + 9 CoA (R06645, EC 2.3.1.-). Catalysed by minimal PKS chain-length factor (CLF/KS beta): RMN56_24400.

This pathway is Biosynthesis of type II polyketide backbone - Micromonospora halotolerans.
KEGG pathway mhaw01056
Class: Metabolism > Metabolism of terpenoids and polyketides
